# Protein homeostasis > ubiquitin-proteasome system > ubiquitin-fold protein conjugation > SUMO conjugation (sumoylation)

Organism: Hordeum vulgare
Source: MapMan bin assignment (PLAZA 5.0)

Protein homeostasis > ubiquitin-proteasome system > ubiquitin-fold protein conjugation > SUMO conjugation (sumoylation) > ubiquitin-fold protein (SUMO) (5):
Horvu_MOREX_1H01G523500, Horvu_MOREX_2H01G253600, Horvu_MOREX_1H01G523400, Horvu_MOREX_3H01G583100, Horvu_MOREX_3H01G582900

Protein homeostasis > ubiquitin-proteasome system > ubiquitin-fold protein conjugation > SUMO conjugation (sumoylation) > SUMO activating E1 heterodimer (3):
- Horvu_MOREX_2H01G238900
- Horvu_MOREX_3H01G098900
- Horvu_MOREX_7H01G522000

Protein homeostasis > ubiquitin-proteasome system > ubiquitin-fold protein conjugation > SUMO conjugation (sumoylation) > SUMO conjugation E2 enzyme (SCE1) (3):
Horvu_MOREX_4H01G504400, Horvu_MOREX_1H01G327400, Horvu_MOREX_2H01G573700

Protein homeostasis > ubiquitin-proteasome system > ubiquitin-fold protein conjugation > SUMO conjugation (sumoylation) > SUMO E3 ligase activities (5):
Horvu_MOREX_1H01G089800, Horvu_MOREX_1H01G564600, Horvu_MOREX_3H01G724600, Horvu_MOREX_4H01G166600, Horvu_MOREX_5H01G264800

Protein homeostasis > ubiquitin-proteasome system > ubiquitin-fold protein conjugation > SUMO conjugation (sumoylation) > SUMO chain-forming-ligase E4 enzyme (PIAL) (1):
Horvu_MOREX_7H01G138500

Identifier: 19.2.2.2
Parent bin: Protein homeostasis > ubiquitin-proteasome system > ubiquitin-fold protein conjugation
Child terms with annotated genes: Protein homeostasis > ubiquitin-proteasome system > ubiquitin-fold protein conjugation > SUMO conjugation (sumoylation) > ubiquitin-fold protein (SUMO) (5); Protein homeostasis > ubiquitin-proteasome system > ubiquitin-fold protein conjugation > SUMO conjugation (sumoylation) > SUMO activating E1 heterodimer (3); Protein homeostasis > ubiquitin-proteasome system > ubiquitin-fold protein conjugation > SUMO conjugation (sumoylation) > SUMO conjugation E2 enzyme (SCE1) (3); Protein homeostasis > ubiquitin-proteasome system > ubiquitin-fold protein conjugation > SUMO conjugation (sumoylation) > SUMO E3 ligase activities (5); Protein homeostasis > ubiquitin-proteasome system > ubiquitin-fold protein conjugation > SUMO conjugation (sumoylation) > SUMO chain-forming-ligase E4 enzyme (PIAL) (1)
